Organism: Acinetobacter rudis CIP 110305. Proteins placed by automatic annotation (unreviewed entries).

Sub-pathway: isopentenyl diphosphate from 1-deoxy-D-xylulose 5-phosphate
Step 1 of 6: 1-deoxy-D-xylulose-5-phosphate reductoisomerase (EC 1.1.1.267). Genes: dxr (F945_02250, S3NC20)
  2-C-methyl-D-erythritol 4-phosphate + NADP(+) = 1-deoxy-D-xylulose 5-phosphate + NADPH + H(+) [RHEA:13717]
Step 2 of 6: 2-C-methyl-D-erythritol 4-phosphate cytidylyltransferase (EC 2.7.7.60). Genes: ispD (F945_02368, S3MX45)
  2-C-methyl-D-erythritol 4-phosphate + CTP + H(+) = 4-CDP-2-C-methyl-D-erythritol + diphosphate [RHEA:13429]
Step 3 of 6: 4-(cytidine 5'-diphospho)-2-C-methyl-D-erythritol kinase (EC 2.7.1.148). Genes: ispE (F945_00822, S3NJS4)
  4-CDP-2-C-methyl-D-erythritol + ATP = 4-CDP-2-C-methyl-D-erythritol 2-phosphate + ADP + H(+) [RHEA:18437]
Step 4 of 6: 2-C-methyl-D-erythritol 2,4-cyclodiphosphate synthase (EC 4.6.1.12). Genes: ispF (F945_02121, S3MZT9)
  4-CDP-2-C-methyl-D-erythritol 2-phosphate = 2-C-methyl-D-erythritol 2,4-cyclic diphosphate + CMP [RHEA:23864]
Step 5 of 6: (E)-4-hydroxy-3-methylbut-2-enyl-diphosphate synthase (flavodoxin) (EC 1.17.7.3). Genes: ispG (F945_03153, S3NTZ6)
  (2E)-4-hydroxy-3-methylbut-2-enyl diphosphate + oxidized [flavodoxin] + H2O + 2 H(+) = 2-C-methyl-D-erythritol 2,4-cyclic diphosphate + reduced [flavodoxin] [RHEA:43604]
Step 6 of 6: 4-hydroxy-3-methylbut-2-enyl diphosphate reductase (EC 1.17.7.4). Genes: ispH (F945_00346, S3NKH3)
  dimethylallyl diphosphate + 2 oxidized [2Fe-2S]-[ferredoxin] + H2O = (2E)-4-hydroxy-3-methylbut-2-enyl diphosphate + 2 reduced [2Fe-2S]-[ferredoxin] + 2 H(+) [RHEA:24825]
  isopentenyl diphosphate + 2 oxidized [2Fe-2S]-[ferredoxin] + H2O = (2E)-4-hydroxy-3-methylbut-2-enyl diphosphate + 2 reduced [2Fe-2S]-[ferredoxin] + 2 H(+) [RHEA:24488]

Pathway: isopentenyl diphosphate biosynthesis via DXP pathway (isoprenoid biosynthesis) in Acinetobacter rudis CIP 110305.
